Pathway: Tyrosine metabolism - Aeoliella mucimassa
KEGG pathway amuc00350
Organism: Aeoliella mucimassa (Prokaryotes > Bacteria > Planctomycetota > Aeoliella)
The steps and any description are KEGG's general ones. This genome's genes are matched to them by orthology.
Only part of this genome's gene assignments is listed here.
Class: Metabolism > Amino acid metabolism

[Reactions]
L-Tyrosine <=> 3-(4-Hydroxyphenyl)pyruvate. L-Tyrosine + 2-Oxoglutarate <=> 3-(4-Hydroxyphenyl)pyruvate + L-Glutamate (R00734, EC 2.6.1.1, 2.6.1.9). Catalysed by aspartate aminotransferase: aspC_1 (Pan181_05110); histidinol-phosphate aminotransferase: hisC (Pan181_22050).
3,4-Dihydroxyphenylethyleneglycol <=> 3,4-Dihydroxymandelaldehyde. 3,4-Dihydroxyphenylethyleneglycol + NAD+ <=> 3,4-Dihydroxymandelaldehyde + NADH + H+ (R04880, EC 1.1.1.1). Catalysed by alcohol dehydrogenase: adhT (Pan181_21730).
